# Protein modification > phosphorylation > STE protein kinase superfamily

Organism: Physcomitrium patens
Source: MapMan bin assignment (PLAZA 5.0)

Protein modification > phosphorylation > STE protein kinase superfamily > protein kinase (MAPKK) (7):
- LOC112286134 (mitogen-activated protein kinase kinase 9)
- LOC112276705 (mitogen-activated protein kinase kinase 9)
- LOC112287228 (mitogen-activated protein kinase kinase 1a)
- LOC112275192 (mitogen-activated protein kinase kinase 3)
- LOC112293702 (mitogen-activated protein kinase kinase 1b)
- LOC112295467 (mitogen-activated protein kinase kinase 3)
- LOC112277391 (mitogen-activated protein kinase kinase 1c)

Protein modification > phosphorylation > STE protein kinase superfamily > protein kinase (MAP3K-MEKK) (17):
- LOC112284721 (mitogen-activated protein kinase kinase kinase 1a)
- Pp3c18_40
- Pp3c24_6080
- Pp3c22_22890
- LOC112275511 (mitogen-activated protein kinase kinase kinase YODA)
- LOC112288575 (mitogen-activated protein kinase kinase kinase 1b)
- Pp3c18_50
- Pp3c18_5000
- LOC112296012 (uncharacterized LOC112296012)
- LOC112273482 (mitogen-activated protein kinase kinase kinase YODA)
- Pp3c2_18330
- LOC112276601 (mitogen-activated protein kinase kinase kinase YODA)
- LOC112281955 (mitogen-activated protein kinase kinase kinase 3)
- Pp3c1_19830
- Pp3c1_19780
- LOC112274183 (mitogen-activated protein kinase kinase kinase NPK1)
- LOC112285752 (mitogen-activated protein kinase kinase kinase YODA)

Protein modification > phosphorylation > STE protein kinase superfamily > protein kinase (MAP4K) (9):
- LOC112288649 (uncharacterized LOC112288649)
- LOC112289801 (uncharacterized LOC112289801)
- LOC112289023 (uncharacterized LOC112289023)
- LOC112284740 (uncharacterized LOC112284740)
- LOC112288578 (serine/threonine-protein kinase 1)
- LOC112294760 (uncharacterized LOC112294760)
- LOC112281800 (serine/threonine-protein kinase BLUS1)
- LOC112274384 (uncharacterized LOC112274384)
- LOC112281292 (uncharacterized LOC112281292)

Protein modification > phosphorylation > STE protein kinase superfamily > protein kinase (MAP3K-WNK) (2):
LOC112278374, LOC112278693

Identifier: 18.4.2
Parent bin: Protein modification > phosphorylation
Child terms with annotated genes: Protein modification > phosphorylation > STE protein kinase superfamily > protein kinase (MAPKK) (7); Protein modification > phosphorylation > STE protein kinase superfamily > protein kinase (MAP3K-MEKK) (17); Protein modification > phosphorylation > STE protein kinase superfamily > protein kinase (MAP4K) (9); Protein modification > phosphorylation > STE protein kinase superfamily > protein kinase (MAP3K-WNK) (2)
